Klhl20
Organism: Mus musculus (translated from human by orthology)
Identifier: Q8VCK5
Protein name: Kelch-like protein 20

Regulation collected from pathway and interaction resources:
- Signalling regulators without a cited paper, each activates Klhl20: Rac2 [Wang]
- Transcription factors without a cited paper, each regulates transcription of Klhl20: Hif1a [IntAct, JASPAR, DoRothEA confidence C]
- Binding partners, no direction known: Coro7 [HINT, Lit-BM-17; PMID 24768539, 33961781, 26186194]; Crmp1 [HPRD, SPIKE; PMID 16169070]; Cul3 [HINT, IntAct; PMID 20389280, 22632832, 24768539, 25619834, 30190310, 33961781, 34591642]; Ect2 [BioGRID, HPRD, Lit-BM-17; PMID 17395875, 14668487]; Erg28 [HPRD, SPIKE; PMID 16169070]; Gbp2 [HPRD, SPIKE; PMID 16169070]; Gbp2b [HPRD, SPIKE; PMID 16169070]; Klhl20 [HINT, HPRD; PMID 14668487]; Lrif1 [HPRD, SPIKE; PMID 16169070]; Luc7l2 [HPRD, SPIKE; PMID 16169070]; Mecp2 [HINT, IntAct; PMID 33961781, 32814053]; Pin1 [HPRD, SPIKE; PMID 16169070, 16713569]; Pin1rt1 [HPRD, SPIKE; PMID 16169070, 16713569]